Thiamine metabolism - Streptomyces leeuwenhoekii
KEGG pathway sle00730
Organism: Streptomyces leeuwenhoekii (Prokaryotes > Bacteria > Actinomycetota > Streptomyces)
The steps and any description are KEGG's general ones. This genome's genes are matched to them by orthology.
Class: Metabolism > Metabolism of cofactors and vitamins

## Thiamine biosynthesis, prokaryotes, AIR (+ DXP/glycine) => TMP/TPP (module M00895, partly present)
Step 1: Sulfur-carrier protein => Adenylyl-[sulfur-carrier protein]. Reaction R07459. No gene is listed for this step.
Step 2: Adenylyl-[sulfur-carrier protein] => Thiocarboxy-[sulfur-carrier protein]. Reaction R07461. No gene is listed for this step.
Step 3: New starting compound: Glycine => Iminoglycine. Glycine + Oxygen <=> Iminoglycine + Hydrogen peroxide (R07463, EC 1.4.3.19). Catalysed by glycine oxidase: sle_50310.
Step 4: 1-Deoxy-D-xylulose 5-phosphate + Iminoglycine + Thiocarboxy-[sulfur-carrier protein] => 2-[(2R,5Z)-2-Carboxy-4-methylthiazol-5(2H)-ylidene]ethyl phosphate. 1-Deoxy-D-xylulose 5-phosphate + Iminoglycine + Thiocarboxy-[sulfur-carrier protein] <=> 2-[(2R,5Z)-2-Carboxy-4-methylthiazol-5(2H)-ylidene]ethyl phosphate + Sulfur-carrier protein + 2 H2O (R10247, EC 2.8.1.10). Catalysed by thiazole synthase: sle_50290.
Step 5: 2-[(2R,5Z)-2-Carboxy-4-methylthiazol-5(2H)-ylidene]ethyl phosphate => 2-(2-Carboxy-4-methylthiazol-5-yl)ethyl phosphate. Reaction R09977. No gene is listed for this step.
Step 6: New starting compound: Aminoimidazole ribotide => 4-Amino-2-methyl-5-(phosphooxymethyl)pyrimidine. Aminoimidazole ribotide + S-Adenosyl-L-methionine <=> 4-Amino-2-methyl-5-(phosphooxymethyl)pyrimidine + 5'-Deoxyadenosine + L-Methionine + Formate + CO (R03472, EC 4.1.99.17). Catalysed by phosphomethylpyrimidine synthase: sle_36450.
Step 7: 4-Amino-2-methyl-5-(phosphooxymethyl)pyrimidine => 4-Amino-5-hydroxymethyl-2-methylpyrimidine diphosphate. ATP + 4-Amino-2-methyl-5-(phosphooxymethyl)pyrimidine <=> ADP + 4-Amino-5-hydroxymethyl-2-methylpyrimidine diphosphate (R04509, EC 2.7.4.7). Catalysed by hydroxymethylpyrimidine/phosphomethylpyrimidine kinase: sle_20920.
Step 8: 4-Amino-5-hydroxymethyl-2-methylpyrimidine diphosphate + 2-(2-Carboxy-4-methylthiazol-5-yl)ethyl phosphate => Thiamin monophosphate. 4-Amino-5-hydroxymethyl-2-methylpyrimidine diphosphate + 2-(2-Carboxy-4-methylthiazol-5-yl)ethyl phosphate <=> Thiamin monophosphate + Diphosphate + CO2 (R10712, EC 2.5.1.3). Catalysed by thiamine-phosphate pyrophosphorylase: sle_50350.
Step 9: Thiamin monophosphate => Thiamin diphosphate. ATP + Thiamin monophosphate <=> ADP + Thiamin diphosphate (R00617, EC 2.7.4.16). Catalysed by thiamine-monophosphate kinase: sle_20930.

## Thiamine salvage pathway, HMP/HET => TMP (module M00899, partly present)
Step 1: 5-(2-Hydroxyethyl)-4-methylthiazole => 4-Methyl-5-(2-phosphooxyethyl)thiazole. Reaction R04448. No gene is listed for this step.
Step 2: New starting compound: 4-Amino-5-hydroxymethyl-2-methylpyrimidine => 4-Amino-2-methyl-5-(phosphooxymethyl)pyrimidine. ATP + 4-Amino-5-hydroxymethyl-2-methylpyrimidine <=> ADP + 4-Amino-2-methyl-5-(phosphooxymethyl)pyrimidine (R03471, EC 2.7.1.49). Catalysed by hydroxymethylpyrimidine/phosphomethylpyrimidine kinase: sle_20920.
Step 3: 4-Amino-2-methyl-5-(phosphooxymethyl)pyrimidine => 4-Amino-5-hydroxymethyl-2-methylpyrimidine diphosphate. Reaction R04509 (sle_20920), as in step 7 of module M00895.
Step 4: 4-Amino-5-hydroxymethyl-2-methylpyrimidine diphosphate + 4-Methyl-5-(2-phosphooxyethyl)thiazole => Thiamin monophosphate. 4-Amino-5-hydroxymethyl-2-methylpyrimidine diphosphate + 4-Methyl-5-(2-phosphooxyethyl)thiazole <=> Diphosphate + Thiamin monophosphate (R03223, EC 2.5.1.3). Catalysed by thiamine-phosphate pyrophosphorylase: sle_50350.

## Further reactions
Thiamin monophosphate => Thiamine. Thiamin monophosphate + H2O <=> Thiamine + Orthophosphate (R02135, EC 3.1.3.100). Catalysed by ribosome biogenesis GTPase / thiamine phosphate phosphatase: sle_25290, sle_15260.
Thiamin diphosphate => Thiamin monophosphate. Thiamin diphosphate + H2O <=> Thiamin monophosphate + Orthophosphate (R00615, EC 3.6.1.-). Catalysed by ribosome biogenesis GTPase / thiamine phosphate phosphatase: sle_25290, sle_15260.
Thiamin diphosphate => Thiamin triphosphate. Thiamin diphosphate + ADP <=> Thiamin triphosphate + AMP (R11319, EC 2.7.4.3). Catalysed by adenylate kinase: sle_29430.
D-Glyceraldehyde 3-phosphate + Pyruvate => 1-Deoxy-D-xylulose 5-phosphate. Pyruvate + D-Glyceraldehyde 3-phosphate <=> 1-Deoxy-D-xylulose 5-phosphate + CO2 (R05636, EC 2.2.1.7). Catalysed by 1-deoxy-D-xylulose-5-phosphate synthase: sle_13130, sle_10490, sle_16980.
[Enzyme]-cysteine + L-Cysteine => [Enzyme]-S-sulfanylcysteine. [Enzyme]-cysteine + L-Cysteine <=> [Enzyme]-S-sulfanylcysteine + L-Alanine (R07460, EC 2.8.1.7). Catalysed by cysteine desulfurase: sle_21700, sle_49820.
